Oxidative phosphorylation in Kangsaoukella pontilimi

Class: Energy metabolism. Proteins placed by automatic annotation (unreviewed entries).

Member: cytochrome-c oxidase (EC 7.1.1.9). Genes: ccoN (GQ651_16510, A0A7C9IQM9), ctaD (GQ651_02520, A0A7C9M8J5)
  4 Fe(II)-[cytochrome c] + O2 + 8 H(+)(in) = 4 Fe(III)-[cytochrome c] + 2 H2O + 4 H(+)(out) [RHEA:11436]
Other members. Genes: ccoP (GQ651_16525, A0A7C9MCI4)
